Cell wall organisation > lignin > monolignol biosynthesis > hydroxycinnamoyl-CoA:quinate/shikimate O-hydroxycinnamoyltransferase (HCT)
Calamus simplicifolius, MapMan bin assignment (PLAZA 5.0)

Identifier: 21.6.1.1
Parent bin: Cell wall organisation > lignin > monolignol biosynthesis

Genes assigned to this bin (1):
- CALSI_Maker00015141
